# Cyanoamino acid metabolism - Pseudocitrobacter corydidari
KEGG pathway psgc00460
Organism: Pseudocitrobacter corydidari (Prokaryotes > Bacteria > Enterobacteria > Pseudocitrobacter)
Genes are placed on KEGG's reference pathway by orthology. The organism may not use every step.
Class: Metabolism > Metabolism of other amino acids

Reactions
L-Aspartate => L-Asparagine. ATP + L-Aspartate + Ammonia <=> AMP + Diphosphate + L-Asparagine (R00483, EC 6.3.1.1). Catalysed by aspartate--ammonia ligase: asnA (G163CM_35810).
L-Asparagine => L-Aspartate. L-Asparagine + H2O <=> L-Aspartate + Ammonia (R00485, EC 3.5.1.1). Catalysed by L-asparaginase: ansA (G163CM_15450), ansB (G163CM_43630); L-asparaginase / beta-aspartyl-peptidase: iaaA (G163CM_19790).
3-Cyano-L-alanine => gamma-Glutamyl-beta-cyanoalanine. 3-Cyano-L-alanine + L-Glutamate <=> gamma-Glutamyl-beta-cyanoalanine + H2O (R03970, EC 2.3.2.2). Catalysed by gamma-glutamyltranspeptidase / glutathione hydrolase: ggt (G163CM_38800).
3-Aminopropiononitrile => gamma-Glutamyl-beta-aminopropiononitrile. 3-Aminopropiononitrile + L-Glutamate <=> gamma-Glutamyl-beta-aminopropiononitrile + H2O (R03971, EC 2.3.2.2). Catalysed by gamma-glutamyltranspeptidase / glutathione hydrolase: ggt.
Dhurrin => (S)-4-Hydroxymandelonitrile. Dhurrin + H2O <=> (S)-4-Hydroxymandelonitrile + beta-D-Glucose (R10035, EC 3.2.1.21). Catalysed by beta-glucosidase: G163CM_04820, G163CM_16110.
Glycine <=> L-Serine. 5,10-Methylenetetrahydrofolate + Glycine + H2O <=> Tetrahydrofolate + L-Serine (R00945, EC 2.1.2.1). Catalysed by glycine hydroxymethyltransferase: glyA (G163CM_01150).
Prunasin => Mandelonitrile. Prunasin + H2O <=> Mandelonitrile + D-Glucose (R02558, EC 3.2.1.21). Catalysed by beta-glucosidase: G163CM_04820, G163CM_16110.
Amygdalin => Prunasin. Prunasin + D-Glucose <=> Amygdalin + H2O (R02985, EC 3.2.1.21). Catalysed by beta-glucosidase: G163CM_04820, G163CM_16110.
Lotaustralin => (2R)-2-Hydroxy-2-methylbutanenitrile. Lotaustralin + H2O <=> (2R)-2-Hydroxy-2-methylbutanenitrile + beta-D-Glucose (R10039, EC 3.2.1.21). Catalysed by beta-glucosidase: G163CM_04820, G163CM_16110.
Linamarin => Acetone cyanohydrin. Linamarin + H2O <=> Acetone cyanohydrin + beta-D-Glucose (R10040, EC 3.2.1.21). Catalysed by beta-glucosidase: G163CM_04820, G163CM_16110.
